Tetrahydrofolate biosynthesis in Virgisporangium aurantiacum

Class: Cofactor biosynthesis. Proteins placed by automatic annotation (unreviewed entries).

Sub-pathway: 2-amino-4-hydroxy-6-hydroxymethyl-7,8-dihydropteridine diphosphate from 7,8-dihydroneopterin triphosphate
Step 3 of 4: dihydroneopterin aldolase (EC 4.1.2.25). Genes: folB (Vau01_013640, A0A8J4DXX7)
  7,8-dihydroneopterin = 6-hydroxymethyl-7,8-dihydropterin + glycolaldehyde [RHEA:10540]
Step 4 of 4: 2-amino-4-hydroxy-6-hydroxymethyldihydropteridine diphosphokinase (EC 2.7.6.3). Genes: Vau01_013630 (A0A8J4DZA4)
  6-hydroxymethyl-7,8-dihydropterin + ATP = (7,8-dihydropterin-6-yl)methyl diphosphate + AMP + H(+) [RHEA:11412]

Not placed at a step:
Other members. Genes: Vau01_095040 (A0A8J3ZIF8)
